Organism: Lolium perenne
Source: MapMan bin assignment (PLAZA 5.0)

Genes assigned to this bin (1):
- V3.Lp_chr6_0G9566

MapMan bin: DNA damage response > nucleotide excision repair (NER) > multi-functional TFIIh complex > core module > subunit TFB4
Identifier: 14.6.3.2.6
Parent bin: DNA damage response > nucleotide excision repair (NER) > multi-functional TFIIh complex > core module
